A KEGG organism pathway
Organism: Clostridium gasigenes (Prokaryotes > Bacteria > Clostridia > Clostridium)
Derived from the reference map by orthology, which does not show that the pathway is active here.

Reactions
Acetyl-CoA => Acetoacetyl-CoA. 2 Acetyl-CoA <=> CoA + Acetoacetyl-CoA (R00238, EC 2.3.1.9). Catalysed by acetyl-CoA C-acetyltransferase: J1C67_03535.
2-Phosphoglycolate => Glycolate. 2-Phosphoglycolate + H2O <=> Glycolate + Orthophosphate (R01334, EC 3.1.3.18). Catalysed by phosphoglycolate phosphatase: J1C67_14000.
Glyoxylate + L-Glutamate => 2-Oxoglutarate + Glycine. Glycine + 2-Oxoglutarate <=> Glyoxylate + L-Glutamate (R00372, EC 2.6.1.44). Catalysed by alanine-glyoxylate transaminase / (R)-3-amino-2-methylpropionate-pyruvate transaminase: J1C67_11305.
Glyoxylate => Glycine. L-Alanine + Glyoxylate <=> Pyruvate + Glycine (R00369, EC 2.6.1.44). Catalysed by alanine-glyoxylate transaminase / (R)-3-amino-2-methylpropionate-pyruvate transaminase: J1C67_11305.
Glycine => L-Serine. 5,10-Methylenetetrahydrofolate + Glycine + H2O <=> Tetrahydrofolate + L-Serine (R00945, EC 2.1.2.1). Catalysed by glycine hydroxymethyltransferase: J1C67_13925.
L-Glutamate => L-Glutamine. ATP + L-Glutamate + Ammonia <=> ADP + Orthophosphate + L-Glutamine (R00253, EC 6.3.1.2). Catalysed by glutamine synthetase: J1C67_05715, glnA (J1C67_12950).
D-Glycerate => 2-Phospho-D-glycerate. D-Glycerate + ATP <=> 2-Phospho-D-glycerate + ADP (R08572, EC 2.7.1.165). Catalysed by glycerate 2-kinase: J1C67_18270.
4-Hydroxy-2-oxoglutarate <=> Pyruvate + Glyoxylate (R00470, EC 4.1.3.42). Catalysed by 2-dehydro-3-deoxyphosphogluconate aldolase / (4S)-4-hydroxy-2-oxoglutarate aldolase: J1C67_17880.

Name of this pathway: Glyoxylate and dicarboxylate metabolism - Clostridium gasigenes
KEGG pathway cgas00630
Class: Metabolism > Carbohydrate metabolism
